L-homocysteine biosynthesis in Aliidiomarina haloalkalitolerans

Class: Amino-acid biosynthesis. Proteins placed by automatic annotation (unreviewed entries).

Sub-pathway: L-homocysteine from S-adenosyl-L-homocysteine
Step 1 of 1: adenosylhomocysteinase (EC 3.13.2.1). Genes: ahcY (CWE06_08460, A0A432VTE2)
  S-adenosyl-L-homocysteine + H2O = L-homocysteine + adenosine [RHEA:21708]
